MDP1
Organism: Homo sapiens

Predicted complexes listed under this subunit:
- MDP1, BTBD9 [hu.MAP3]
- E9PL57, MDP1 [hu.MAP3]
- E9PL57, MDP1, BTBD9 [hu.MAP3]
- E9PL57, TYW2, MDP1, ZNF556 [hu.MAP3]